Trehalose biosynthesis in Propioniciclava flava

Class: Glycan biosynthesis. Proteins placed by automatic annotation (unreviewed entries).

Other members. Genes: treZ (C1706_10665, A0A4V1Q787)
